Chorismate biosynthesis in Deinobacterium chartae

Class: Metabolic intermediate biosynthesis. Proteins placed by automatic annotation (unreviewed entries).

Sub-pathway: chorismate from D-erythrose 4-phosphate and phosphoenolpyruvate
Step 3 of 7: 3-dehydroquinate dehydratase (EC 4.2.1.10). Genes: aroQ (HNR42_001118, A0A841HVZ8)
  3-dehydroquinate = 3-dehydroshikimate + H2O [RHEA:21096]
Step 4 of 7: shikimate dehydrogenase (NADP(+)) (EC 1.1.1.25). Genes: aroE (HNR42_001139, A0A841I0T9)
  shikimate + NADP(+) = 3-dehydroshikimate + NADPH + H(+) [RHEA:17737]
Step 5 of 7: shikimate kinase (EC 2.7.1.71). Genes: aroK (HNR42_001120, A0A841HXV4)
  shikimate + ATP = 3-phosphoshikimate + ADP + H(+) [RHEA:13121]
Step 6 of 7: 3-phosphoshikimate 1-carboxyvinyltransferase (EC 2.5.1.19). Genes: aroA (HNR42_000831, A0A841HXN7)
  3-phosphoshikimate + phosphoenolpyruvate = 5-O-(1-carboxyvinyl)-3-phosphoshikimate + phosphate [RHEA:21256]
Step 7 of 7: chorismate synthase (EC 4.2.3.5). Genes: aroC (HNR42_001121, A0A841HYG7)
  5-O-(1-carboxyvinyl)-3-phosphoshikimate = chorismate + phosphate [RHEA:21020]
